Organism: Cardamine hirsuta
Source: MapMan bin assignment (PLAZA 5.0)

Genes assigned to this bin (1):
- CARHR241040

MapMan bin: Lipid metabolism > galactolipid and sulfolipid biosynthesis > UDP-sulfoquinovose synthase
Identifier: 5.3.6
Parent bin: Lipid metabolism > galactolipid and sulfolipid biosynthesis
